Fatty acid biosynthesis in Culex quinquefasciatus
Subsystem of Path2Models BMID000000141277, a genome-scale metabolic model of Culex quinquefasciatus. It holds 46 reactions and 20 genes.
The model assigns no subsystems; reactions are grouped by the KEGG pathway of their KEGG reaction, so a group may be only a fragment of its pathway. Arrows are two-way because the pipeline did not curate directions.

1. Hexadecanoyl-[acyl-carrier protein:malonyl-CoA C-acyltransferase(decarboxylating, oxoacyl- and enoyl-reducing and thioester-hydrolysing), EC 1.3.1.10, 2.3.1.85
   H(+) + trans-Hexadec-2-enoyl-[acp] + NADPH <-> NADP(+) + palmitoyl-[acyl-carrier protein]  (intracellular)
   Genes: CpipJ_CPIJ003494 or CpipJ_CPIJ003495 or CpipJ_CPIJ005595 or CpipJ_CPIJ008367

2. R07762, EC 2.3.1.179, 2.3.1.199, 2.3.1.41
   CO(2) + 3-Oxostearoyl-[acp] + holo-[acyl-carrier protein] <-> carboxyacetyl-[acyl-carrier protein] + palmitoyl-[acyl-carrier protein]  (intracellular)
   Genes: CpipJ_CPIJ004308

3. Oleoyl-[acyl-carrier protein] hydrolase, EC 2.3.1.85, 3.1.2.14
   H2O + palmitoyl-[acyl-carrier protein] <-> H(+) + palmitate + holo-[acyl-carrier protein]  (intracellular)
   Genes: CpipJ_CPIJ003494 or CpipJ_CPIJ003495 or CpipJ_CPIJ005595 or CpipJ_CPIJ008367

4. R08159, EC 3.1.2.14
   H2O + myristoyl-[acyl-carrier protein] <-> H(+) + myristate + holo-[acyl-carrier protein]  (intracellular)
   Genes: CpipJ_CPIJ003494 or CpipJ_CPIJ003495 or CpipJ_CPIJ005595 or CpipJ_CPIJ008367

5. Tetradecanoyl-[acyl-carrier protein]:malonyl-[acyl-carrier-protein] C-acyltransferase (decarboxylating), EC 2.3.1.179, 2.3.1.180, 2.3.1.41, 2.3.1.85, 2.3.1.86
   CO(2) + 3-oxopalmitoyl-[acyl-carrier protein] + holo-[acyl-carrier protein] <-> carboxyacetyl-[acyl-carrier protein] + myristoyl-[acyl-carrier protein]  (intracellular)
   Genes: CpipJ_CPIJ004308 or CpipJ_CPIJ003494 or CpipJ_CPIJ003495 or CpipJ_CPIJ005595 or CpipJ_CPIJ008367

6. dodecanoyl-[acyl-carrier-protein]:malonyl-[acyl-carrier-protein] C-acyltransferase (decarboxylating), EC 2.3.1.179, 2.3.1.180, 2.3.1.41, 2.3.1.85, 2.3.1.86
   CO(2) + 3-Oxotetradecanoyl-[acp] + holo-[acyl-carrier protein] <-> carboxyacetyl-[acyl-carrier protein] + a dodecanoyl-[acp]  (intracellular)
   Genes: CpipJ_CPIJ004308 or CpipJ_CPIJ003494 or CpipJ_CPIJ003495 or CpipJ_CPIJ005595 or CpipJ_CPIJ008367

7. Dodecanoyl-[acyl-carrier protein]: malonyl-CoA C-acyltransferase(decarboxylating, oxoacyl- and enoyl-reducing and thioester-hydrolysing), EC 1.3.1.10, 2.3.1.85
   H(+) + trans-Dodec-2-enoyl-[acp] + NADPH <-> NADP(+) + a dodecanoyl-[acp]  (intracellular)
   Genes: CpipJ_CPIJ003494 or CpipJ_CPIJ003495 or CpipJ_CPIJ005595 or CpipJ_CPIJ008367

8. Dodecanoyl-[acyl-carrier protein]:malonyl-CoA C-acyltransferase(decarboxylating, oxoacyl- and enoyl-reducing), EC 1.3.1.9, 2.3.1.86
   H(+) + NADH(2-) + trans-Dodec-2-enoyl-[acp] <-> a dodecanoyl-[acp] + NAD(+)  (intracellular)
   Genes: CpipJ_CPIJ003494 or CpipJ_CPIJ003495 or CpipJ_CPIJ005595 or CpipJ_CPIJ008367

9. R07765, EC 1.3.1.93
   H(+) + NADH(2-) + (2E)-Octadecenoyl-[acp] <-> Octadecanoyl-[acyl-carrier protein] + NAD(+)  (intracellular)
   Genes: CpipJ_CPIJ005584

10. Acyl-[acyl-carrier-protein],hydrogen-donor:oxygen oxidoreductase, EC 1.14.19.2
   Oleoyl-[acyl-carrier protein] + 2 H2O + an oxidized electron acceptor <-> Octadecanoyl-[acyl-carrier protein] + AH2 + dioxygen  (intracellular)
   Genes: CpipJ_CPIJ011097 or CpipJ_CPIJ013748 or CpipJ_CPIJ013749 or CpipJ_CPIJ013750 or CpipJ_CPIJ013752

11. Hexadecanoyl-[acyl-carrier protein]:malonyl-CoA C-acyltransferase(decarboxylating, oxoacyl- and enoyl-reducing), EC 1.3.1.9, 2.3.1.86
   H(+) + NADH(2-) + trans-Hexadec-2-enoyl-[acp] <-> NAD(+) + palmitoyl-[acyl-carrier protein]  (intracellular)
   Genes: CpipJ_CPIJ003494 or CpipJ_CPIJ003495 or CpipJ_CPIJ005595 or CpipJ_CPIJ008367

12. Tetradecanoyl-[acyl-carrier protein]:malonyl-CoA C-acyltransferase(decarboxylating, oxoacyl- and enoyl-reducing), EC 1.3.1.9, 2.3.1.86
   H(+) + NADH(2-) + trans-Tetradec-2-enoyl-[acp] <-> myristoyl-[acyl-carrier protein] + NAD(+)  (intracellular)
   Genes: CpipJ_CPIJ003494 or CpipJ_CPIJ003495 or CpipJ_CPIJ005595 or CpipJ_CPIJ008367

13. Tetradecanoyl-[acyl-carrier protein]:malonyl-CoA C-acyltransferase(decarboxylating, oxoacyl- and enoyl-reducing and thioester-hydrolysing), EC 1.3.1.10, 2.3.1.85
   H(+) + trans-Tetradec-2-enoyl-[acp] + NADPH <-> NADP(+) + myristoyl-[acyl-carrier protein]  (intracellular)
   Genes: CpipJ_CPIJ003494 or CpipJ_CPIJ003495 or CpipJ_CPIJ005595 or CpipJ_CPIJ008367

14. (3R)-3-Hydroxypalmitoyl-[acyl-carrier-protein]:NADP+ oxidoreductase, EC 1.1.1.100, 2.3.1.85, 2.3.1.86
   H(+) + 3-oxopalmitoyl-[acyl-carrier protein] + NADPH <-> (3R)-3-Hydroxypalmitoyl-[acyl-carrier protein] + NADP(+)  (intracellular)
   Genes: CpipJ_CPIJ003494 or CpipJ_CPIJ003495 or CpipJ_CPIJ005595 or CpipJ_CPIJ008367

15. (3R)-3-Hydroxypalmitoyl-[acyl-carrier-protein] hydro-lyase, EC 2.3.1.85, 2.3.1.86, 4.2.1.59, 4.2.1.61
   H2O + trans-Hexadec-2-enoyl-[acp] <-> (3R)-3-Hydroxypalmitoyl-[acyl-carrier protein]  (intracellular)
   Genes: CpipJ_CPIJ003494 or CpipJ_CPIJ003495 or CpipJ_CPIJ005595 or CpipJ_CPIJ008367

16. (3R)-3-Hydroxytetradecanoyl-[acyl-carrier-protein]:NADP+ oxidoreductase, EC 1.1.1.100, 2.3.1.85, 2.3.1.86
   H(+) + 3-Oxotetradecanoyl-[acp] + NADPH <-> (3R)-3-Hydroxytetradecanoyl-[acyl-carrier protein] + NADP(+)  (intracellular)
   Genes: CpipJ_CPIJ003494 or CpipJ_CPIJ003495 or CpipJ_CPIJ005595 or CpipJ_CPIJ008367

17. (3R)-3-Hydroxypalmitoyl-[acyl-carrier-protein] hydro-lyase, EC 2.3.1.85, 2.3.1.86, 4.2.1.59, 4.2.1.61
   H2O + trans-Tetradec-2-enoyl-[acp] <-> (3R)-3-Hydroxytetradecanoyl-[acyl-carrier protein]  (intracellular)
   Genes: CpipJ_CPIJ003494 or CpipJ_CPIJ003495 or CpipJ_CPIJ005595 or CpipJ_CPIJ008367

18. (3R)-3-Hydroxydodecanoyl-[acyl-carrier-protein]:NADP+ oxidoreductase, EC 1.1.1.100, 2.3.1.85, 2.3.1.86
   H(+) + 3-Oxododecanoyl-[acp] + NADPH <-> (R)-3-Hydroxydodecanoyl-[acp] + NADP(+)  (intracellular)
   Genes: CpipJ_CPIJ003494 or CpipJ_CPIJ003495 or CpipJ_CPIJ005595 or CpipJ_CPIJ008367

19. (3R)-3-Hydroxybutanoyl-[acyl-carrier-protein] hydro-lyase, EC 2.3.1.85, 2.3.1.86, 4.2.1.58, 4.2.1.59, 4.2.1.60, 4.2.1.61
   H2O + trans-Dodec-2-enoyl-[acp] <-> (R)-3-Hydroxydodecanoyl-[acp]  (intracellular)
   Genes: CpipJ_CPIJ003494 or CpipJ_CPIJ003495 or CpipJ_CPIJ005595 or CpipJ_CPIJ008367

20. Decanoyl-[acyl-carrier protein]:malonyl-CoA C-acyltransferase(decarboxylating, oxoacyl- and enoyl-reducing and thioester-hydrolysing), EC 1.3.1.10, 2.3.1.85
   H(+) + trans-Dec-2-enoyl-[acp] + NADPH <-> decanoyl-[acyl-carrier protein] + NADP(+)  (intracellular)
   Genes: CpipJ_CPIJ003494 or CpipJ_CPIJ003495 or CpipJ_CPIJ005595 or CpipJ_CPIJ008367

21. Decanoyl-[acyl-carrier protein]:malonyl-[acyl-carrier-protein] C-acyltransferase (decarboxylating), EC 2.3.1.179, 2.3.1.180, 2.3.1.41, 2.3.1.85, 2.3.1.86
   CO(2) + 3-Oxododecanoyl-[acp] + holo-[acyl-carrier protein] <-> decanoyl-[acyl-carrier protein] + carboxyacetyl-[acyl-carrier protein]  (intracellular)
   Genes: CpipJ_CPIJ004308 or CpipJ_CPIJ003494 or CpipJ_CPIJ003495 or CpipJ_CPIJ005595 or CpipJ_CPIJ008367

22. Decanoyl-[acyl-carrier protein]:malonyl-CoA C-acyltransferase(decarboxylating, oxoacyl- and enoyl-reducing), EC 1.3.1.9, 2.3.1.86
   H(+) + NADH(2-) + trans-Dec-2-enoyl-[acp] <-> decanoyl-[acyl-carrier protein] + NAD(+)  (intracellular)
   Genes: CpipJ_CPIJ003494 or CpipJ_CPIJ003495 or CpipJ_CPIJ005595 or CpipJ_CPIJ008367

23. Octanoyl-[acyl-carrier protein]:malonyl-CoA C-acyltransferase(decarboxylating, oxoacyl- and enoyl-reducing), EC 1.3.1.9, 2.3.1.86
   H(+) + NADH(2-) + trans-Oct-2-enoyl-[acp] <-> NAD(+) + octanoyl-[acyl-carrier protein]  (intracellular)
   Genes: CpipJ_CPIJ003494 or CpipJ_CPIJ003495 or CpipJ_CPIJ005595 or CpipJ_CPIJ008367

24. Hexanoyl-[acyl-carrier protein]:malonyl-CoA C-acyltransferase(decarboxylating, oxoacyl- and enoyl-reducing), EC 1.3.1.9, 2.3.1.86
   H(+) + NADH(2-) + trans-Hex-2-enoyl-[acp] <-> Hexanoyl-[acp] + NAD(+)  (intracellular)
   Genes: CpipJ_CPIJ003494 or CpipJ_CPIJ003495 or CpipJ_CPIJ005595 or CpipJ_CPIJ008367

25. hexanoyl-[acyl-carrier protein]:malonyl-[acyl-carrier-protein] C-acyltransferase (decarboxylating), EC 2.3.1.179, 2.3.1.180, 2.3.1.41, 2.3.1.85, 2.3.1.86
   CO(2) + 3-Oxooctanoyl-[acp] + holo-[acyl-carrier protein] <-> carboxyacetyl-[acyl-carrier protein] + Hexanoyl-[acp]  (intracellular)
   Genes: CpipJ_CPIJ004308 or CpipJ_CPIJ003494 or CpipJ_CPIJ003495 or CpipJ_CPIJ005595 or CpipJ_CPIJ008367

26. Hexanoyl-[acyl-carrier protein]:oxoacyl- and enoyl-reducing and thioester-hydrolysing), EC 1.3.1.10, 2.3.1.85
   H(+) + trans-Hex-2-enoyl-[acp] + NADPH <-> Hexanoyl-[acp] + NADP(+)  (intracellular)
   Genes: CpipJ_CPIJ003494 or CpipJ_CPIJ003495 or CpipJ_CPIJ005595 or CpipJ_CPIJ008367

27. (3R)-3-Hydroxydecanoyl-[acyl-carrier-protein]:NADP+ oxidoreductase, EC 1.1.1.100, 2.3.1.85, 2.3.1.86
   H(+) + 3-Oxodecanoyl-[acp] + NADPH <-> (3R)-3-Hydroxydecanoyl-[acyl-carrier protein] + NADP(+)  (intracellular)
   Genes: CpipJ_CPIJ003494 or CpipJ_CPIJ003495 or CpipJ_CPIJ005595 or CpipJ_CPIJ008367

28. (3R)-3-Hydroxybutanoyl-[acyl-carrier-protein] hydro-lyase, EC 2.3.1.85, 2.3.1.86, 4.2.1.58, 4.2.1.59, 4.2.1.60, 4.2.1.61
   H2O + trans-Dec-2-enoyl-[acp] <-> (3R)-3-Hydroxydecanoyl-[acyl-carrier protein]  (intracellular)
   Genes: CpipJ_CPIJ003494 or CpipJ_CPIJ003495 or CpipJ_CPIJ005595 or CpipJ_CPIJ008367

29. Octanoyl-[acyl-carrier protein]:malonyl-CoA C-acyltransferase(decarboxylating, oxoacyl- and enoyl-reducing and thioester-hydrolysing), EC 1.3.1.10, 2.3.1.85
   H(+) + trans-Oct-2-enoyl-[acp] + NADPH <-> NADP(+) + octanoyl-[acyl-carrier protein]  (intracellular)
   Genes: CpipJ_CPIJ003494 or CpipJ_CPIJ003495 or CpipJ_CPIJ005595 or CpipJ_CPIJ008367

30. (3R)-3-Hydroxyoctanoyl-[acyl-carrier-protein]:NADP+ oxidoreductase, EC 1.1.1.100, 2.3.1.85, 2.3.1.86
   H(+) + 3-Oxooctanoyl-[acp] + NADPH <-> (3R)-3-Hydroxyoctanoyl-[acyl-carrier protein] + NADP(+)  (intracellular)
   Genes: CpipJ_CPIJ003494 or CpipJ_CPIJ003495 or CpipJ_CPIJ005595 or CpipJ_CPIJ008367

31. (3R)-3-Hydroxybutanoyl-[acyl-carrier-protein] hydro-lyase, EC 2.3.1.85, 2.3.1.86, 4.2.1.58, 4.2.1.59, 4.2.1.61
   H2O + trans-Oct-2-enoyl-[acp] <-> (3R)-3-Hydroxyoctanoyl-[acyl-carrier protein]  (intracellular)
   Genes: CpipJ_CPIJ003494 or CpipJ_CPIJ003495 or CpipJ_CPIJ005595 or CpipJ_CPIJ008367

32. (3R)-3-Hydroxyhexanoyl-[acyl-carrier-protein]:NADP+ oxidoreductase, EC 1.1.1.100, 2.3.1.85, 2.3.1.86
   H(+) + 3-Oxohexanoyl-[acp] + NADPH <-> (R)-3-Hydroxyhexanoyl-[acp] + NADP(+)  (intracellular)
   Genes: CpipJ_CPIJ003494 or CpipJ_CPIJ003495 or CpipJ_CPIJ005595 or CpipJ_CPIJ008367

33. (3R)-3-Hydroxybutanoyl-[acyl-carrier-protein] hydro-lyase, EC 2.3.1.85, 2.3.1.86, 4.2.1.58, 4.2.1.59
   H2O + trans-Hex-2-enoyl-[acp] <-> (R)-3-Hydroxyhexanoyl-[acp]  (intracellular)
   Genes: CpipJ_CPIJ003494 or CpipJ_CPIJ003495 or CpipJ_CPIJ005595 or CpipJ_CPIJ008367

34. Butyryl-[acyl-carrier protein]:malonyl-CoA C-acyltransferase(decarboxylating, oxoacyl- and enoyl-reducing and thioester-hydrolysing), EC 1.3.1.10
   H(+) + But-2-enoyl-[acyl-carrier protein] + NADPH <-> Butyryl-[acp] + NADP(+)  (intracellular)
   Genes: CpipJ_CPIJ003494 or CpipJ_CPIJ003495 or CpipJ_CPIJ005595 or CpipJ_CPIJ008367

35. butyryl-[acyl-carrier protein]:malonyl-[acyl-carrier-protein] C-acyltransferase (decarboxylating), EC 2.3.1.179, 2.3.1.180, 2.3.1.41, 2.3.1.85, 2.3.1.86
   CO(2) + 3-Oxohexanoyl-[acp] + holo-[acyl-carrier protein] <-> carboxyacetyl-[acyl-carrier protein] + Butyryl-[acp]  (intracellular)
   Genes: CpipJ_CPIJ004308 or CpipJ_CPIJ003494 or CpipJ_CPIJ003495 or CpipJ_CPIJ005595 or CpipJ_CPIJ008367

36. Butyryl-[acyl-carrier protein]:malonyl-CoA C-acyltransferase(decarboxylating, oxoacyl- and enoyl-reducing), EC 1.3.1.9, 2.3.1.86
   H(+) + NADH(2-) + But-2-enoyl-[acyl-carrier protein] <-> Butyryl-[acp] + NAD(+)  (intracellular)
   Genes: CpipJ_CPIJ003494 or CpipJ_CPIJ003495 or CpipJ_CPIJ005595 or CpipJ_CPIJ008367

37. Octanoyl-[acyl-carrier protein]:malonyl-[acyl-carrier-protein] C-acyltransferase (decarboxylating), EC 2.3.1.179, 2.3.1.180, 2.3.1.41, 2.3.1.85, 2.3.1.86
   CO(2) + 3-Oxodecanoyl-[acp] + holo-[acyl-carrier protein] <-> carboxyacetyl-[acyl-carrier protein] + octanoyl-[acyl-carrier protein]  (intracellular)
   Genes: CpipJ_CPIJ004308 or CpipJ_CPIJ003494 or CpipJ_CPIJ003495 or CpipJ_CPIJ005595 or CpipJ_CPIJ008367

38. Acyl-[acyl-carrier-protein]:malonyl-[acyl-carrier-protein] C-acyltransferase (decarboxylating), EC 2.3.1.179, 2.3.1.180, 2.3.1.41, 2.3.1.85, 2.3.1.86
   acetyl-[acyl-carrier protein] + carboxyacetyl-[acyl-carrier protein] <-> acetoacetyl-[acyl-carrier protein] + CO(2) + holo-[acyl-carrier protein]  (intracellular)
   Genes: CpipJ_CPIJ003494 or CpipJ_CPIJ003495 or CpipJ_CPIJ005595 or CpipJ_CPIJ008367 or CpipJ_CPIJ004308

39. Malonyl-CoA:[acyl-carrier-protein] S-malonyltransferase, EC 2.3.1.0, 2.3.1.39, 2.3.1.85, 2.3.1.86
   CoA + carboxyacetyl-[acyl-carrier protein] <-> malonyl-CoA(5-) + holo-[acyl-carrier protein]  (intracellular)
   Genes: CpipJ_CPIJ014934 or CpipJ_CPIJ003494 or CpipJ_CPIJ003495 or CpipJ_CPIJ005595 or CpipJ_CPIJ008367

40. acetyl-CoA:[acyl-carrier-protein] S-acetyltransferase, EC 2.3.1.179, 2.3.1.180, 2.3.1.38, 2.3.1.41, 2.3.1.85, 2.3.1.86
   CoA + acetyl-[acyl-carrier protein] <-> acetyl-CoA(4-) + holo-[acyl-carrier protein]  (intracellular)
   Genes: CpipJ_CPIJ003494 or CpipJ_CPIJ003495 or CpipJ_CPIJ005595 or CpipJ_CPIJ008367

41. Acetyl-CoA:carbon-dioxide ligase (ADP-forming), EC 6.4.1.2
   H(+) + malonyl-CoA(5-) + ADP + phosphate <-> acetyl-CoA(4-) + ATP + bicarbonate  (intracellular)
   Genes: CpipJ_CPIJ005524

42. (3R)-3-Hydroxybutanoyl-[acyl-carrier protein]:NADP+ oxidoreductase, EC 1.1.1.100, 2.3.1.85, 2.3.1.86
   H(+) + acetoacetyl-[acyl-carrier protein] + NADPH <-> NADP(+) + (3R)-3-Hydroxybutanoyl-[acyl-carrier protein]  (intracellular)
   Genes: CpipJ_CPIJ003494 or CpipJ_CPIJ003495 or CpipJ_CPIJ005595 or CpipJ_CPIJ008367

43. (3R)-3-Hydroxybutanoyl-[acyl-carrier-protein] hydro-lyase, EC 4.2.1.58, 4.2.1.59
   H2O + But-2-enoyl-[acyl-carrier protein] <-> (3R)-3-Hydroxybutanoyl-[acyl-carrier protein]  (intracellular)
   Genes: CpipJ_CPIJ003494 or CpipJ_CPIJ003495 or CpipJ_CPIJ005595 or CpipJ_CPIJ008367

44. R07763, EC 1.1.1.100
   H(+) + 3-Oxostearoyl-[acp] + NADPH <-> 3-Hydroxyoctadecanoyl-[acp] + NADP(+)  (intracellular)
   Genes: CpipJ_CPIJ000572

45. R07764, EC 4.2.1.134
   H2O + (2E)-Octadecenoyl-[acp] <-> 3-Hydroxyoctadecanoyl-[acp]  (intracellular)
   Genes: CpipJ_CPIJ011114

46. Palmitate:CoA ligase (AMP-forming), EC 6.2.1.12, 6.2.1.3
   diphosphate(3-) + AMP + palmitoyl-CoA <-> palmitate + CoA + ATP  (intracellular)
   Genes: CpipJ_CPIJ010493 or CpipJ_CPIJ011600 or CpipJ_CPIJ019378 or CpipJ_CPIJ001043 or CpipJ_CPIJ002498